A KEGG organism pathway
Organism: Pseudomonas xanthosomatis (Prokaryotes > Bacteria > other Gammaproteobacteria > Pseudomonas)
Genes are placed on KEGG's reference pathway by orthology. The organism may not use every step.

## Reactions
UDP-glucose <=> UDP-glucuronate. UDP-glucose + H2O + 2 NAD+ <=> UDP-glucuronate + 2 NADH + 2 H+ (R00286, EC 1.1.1.22). Catalysed by UDPglucose 6-dehydrogenase: KSS93_19635.
D-Xylulose <=> D-Xylulose 5-phosphate. ATP + D-Xylulose <=> ADP + D-Xylulose 5-phosphate (R01639, EC 2.7.1.17). Catalysed by xylulokinase: xylB (KSS93_19395).
D-Glucose 1-phosphate => UDP-glucose. UTP + D-Glucose 1-phosphate <=> Diphosphate + UDP-glucose (R00289, EC 2.7.7.9). Catalysed by UTP--glucose-1-phosphate uridylyltransferase: galU (KSS93_19630).
2,5-Dioxopentanoate => 2-Oxoglutarate. 2,5-Dioxopentanoate + NADP+ + H2O <=> 2-Oxoglutarate + NADPH + H+ (R00264, EC 1.2.1.26). Catalysed by 2,5-dioxopentanoate dehydrogenase: KSS93_19115, KSS93_22845.
2,5-Dioxopentanoate => 2-Oxoglutarate. 2,5-Dioxopentanoate + NAD+ + H2O <=> 2-Oxoglutarate + NADH + H+ (R11768, EC 1.2.1.-). Catalysed by alpha-ketoglutaric semialdehyde dehydrogenase: KSS93_18890.
Pectate => 4-(4-Deoxy-alpha-D-gluc-4-enuronosyl)-D-galacturonate. Pectate <=> 4-(4-Deoxy-alpha-D-gluc-4-enuronosyl)-D-galacturonate + Pectate (R02361, EC 4.2.2.2). Catalysed by pectate lyase: KSS93_19780.
D-Ribulose 5-phosphate <=> D-Xylulose 5-phosphate (R01529, EC 5.1.3.1). Catalysed by ribulose-phosphate 3-epimerase: rpe (KSS93_05495).
D-Ribulose 1-phosphate <=> Glycerone phosphate + Glycolaldehyde (R12696, EC 4.1.2.17). Catalysed by L-fuculose-phosphate aldolase: KSS93_17005.

The pathway described above: Pentose and glucuronate interconversions - Pseudomonas xanthosomatis
KEGG pathway pxa00040
Class: Metabolism > Carbohydrate metabolism
